One subsystem of EMBL GEMs Streptomyces specialis type strain GW41 1564, a genome-scale metabolic model of Streptomyces specialis type strain GW41 1564: 34 reactions and 37 genes.
The model file names no subsystems; reactions are grouped by the subsystem or pathway that their identifiers have in BiGG, VMH, KEGG or MetaCyc, so a group may be only a fragment of its pathway.

- N2-Acetyl-L-ornithine + H2O -> Acetate + Ornithine in the cytosol. Acetylornithine deacetylase (EC 3.5.1.16), encoded by WP_059008561.1.
- Carbamoyl phosphate + Ornithine <-> L-Citrulline + H+ + Phosphate in the cytosol. Ornithine carbamoyltransferase (EC 2.1.3.3), encoded by WP_059011404.1 or WP_079032193.1.
- L-Aspartate + ATP + L-Citrulline -> AMP + N(omega)-(L-Arginino)succinate + H+ + Diphosphate in the cytosol. Argininosuccinate synthase (EC 6.3.4.5), encoded by WP_059008488.1.
- N(omega)-(L-Arginino)succinate <-> L-Arginine + Fumarate in the cytosol. Argininosuccinate lyase (EC 4.3.2.1), encoded by WP_059008487.1.
- L-Arginine + H+ -> Agmatine + CO2 in the cytosol. Arginine decarboxylase (EC 4.1.1.19), encoded by WP_059007399.1 or WP_059012103.1.
- Ornithine -> Ammonium + L-Proline in the cytosol. Ornithine cyclodeaminase (EC 4.3.1.12), encoded by WP_059010311.1 or WP_059012621.1 or WP_079032192.1.
- FAD + L-Proline -> 1-Pyrroline-5-carboxylate + FADH2 + H+ in the cytosol. Proline dehydrogenase (EC 1.5.99.8), encoded by WP_079032342.1.
- 1-Pyrroline-5-carboxylate + 2 H2O + NAD+ -> L-Glutamate + H+ + NADH in the cytosol. 1-pyrroline-5-carboxylate dehydrogenase (EC 1.5.1.12), encoded by WP_059011799.1.
- Acetyl-CoA + L-Glutamate -> N-Acetyl-L-glutamate + CoA + H+ in the cytosol. N-acetylglutamate synthase (EC 2.3.1.1), encoded by WP_059008495.1 or WP_079032261.1 or WP_079032379.1.
- N-Acetyl-L-glutamate + ATP -> N-Acetyl-L-glutamyl 5-phosphate + ADP in the cytosol. Acetylglutamate kinase (EC 2.7.2.8), encoded by WP_059008494.1.
- N-Acetyl-L-glutamate 5-semialdehyde + NADP+ + Phosphate <-> N-Acetyl-L-glutamyl 5-phosphate + H+ + NADPH in the cytosol. N-acetyl-g-glutamyl-phosphate reductase (EC 1.2.1.38), encoded by WP_059008496.1.
- N2-Acetyl-L-ornithine + 2-Oxoglutarate <-> N-Acetyl-L-glutamate 5-semialdehyde + L-Glutamate in the cytosol. Acetylornithine transaminase (EC 2.6.1.11), encoded by WP_059005644.1 or WP_059008493.1.
- N-Acetyl-L-glutamate 5-semialdehyde + H2O -> Acetate + L-Glutamate 5-semialdehyde in the cytosol. N-acetylornithine deacetylase, encoded by WP_059008561.1.
- L-Glutamate 5-semialdehyde -> 1-Pyrroline-5-carboxylate + H+ + H2O in the cytosol. L-glutamate 5-semialdehyde dehydratase (spontaneous), spontaneous (no gene).
- 1-Pyrroline-5-carboxylate + 2 H+ + NADPH -> NADP+ + L-Proline in the cytosol. Pyrroline-5-carboxylate reductase (EC 1.5.1.2), encoded by WP_059010832.1.
- 1-Pyrroline-5-carboxylate + 2 H+ + NADH -> NAD+ + L-Proline in the cytosol. Pyrroline-5-carboxylate reductase(nadh) (EC 1.5.99.8), encoded by WP_059010832.1.
- ATP + L-Glutamate -> ADP + L-Glutamate 5-phosphate in the cytosol. Glutamate 5-kinase (EC 2.7.2.11), encoded by WP_079032549.1.
- L-Glutamate 5-phosphate + H+ + NADPH -> L-Glutamate 5-semialdehyde + NADP+ + Phosphate in the cytosol. Glutamate-5-semialdehyde dehydrogenase (EC 1.2.1.41), encoded by WP_059013392.1.
- L-Glutamate 5-phosphate + H+ + NADH -> L-Glutamate 5-semialdehyde + NAD+ + Phosphate in the cytosol. Glutamate 5 semialdehyde dehydrogenase (EC 1.2.1.41), encoded by WP_059013392.1.
- L-Glutamate + 2-keto-4-methylthiobutyrate -> 2-Oxoglutarate + L-Methionine in the cytosol. 2-keto-4-methylthiobutyrate transamination (EC 2.6.1.5, 2.6.1.57), encoded by WP_059007373.1.
- 4-Aminobutanoate + 2-Oxoglutarate -> L-Glutamate + Succinic semialdehyde in the cytosol. 4-aminobutyrate transaminase (EC 2.6.1.19), encoded by WP_059005644.1 or WP_059011649.1.
- H2O + NAD+ + Succinic semialdehyde -> 2 H+ + NADH + Succinate in the cytosol. Succinate-semialdehyde dehydrogenase (NAD) (EC 1.2.1.24), encoded by WP_059006501.1 or WP_059010909.1.
- H2O + NADP+ + Succinic semialdehyde -> 2 H+ + NADPH + Succinate in the cytosol. Succinate-semialdehyde dehydrogenase (NADP) (EC 1.2.1.79), encoded by WP_059006501.1 or WP_059010213.1 or WP_059010909.1 or WP_059012963.1.
- 2-Oxoglutarate + Ornithine -> L-Glutamate + L-Glutamate 5-semialdehyde in the cytosol. Ornithine transaminase (EC 2.6.1.13), encoded by WP_059005644.1 or WP_059008605.1.
- 2-Oxoglutarate + Putrescine -> 4-Aminobutanal + L-Glutamate in the cytosol. Putrescine Transaminase (EC 2.6.1.82), encoded by WP_059005644.1.
- 4-Aminobutanal + H2O + NAD+ -> 4-Aminobutanoate + 2 H+ + NADH in the cytosol. Aminobutyraldehyde dehydrogenase (EC 1.2.1.3), encoded by WP_059011660.1 or WP_059013089.1.
- S-Adenosyl-L-methionine + H+ -> S-Adenosylmethioninamine + CO2 in the cytosol. Adenosylmethionine decarboxylase (EC 4.1.1.50), encoded by WP_059008256.1.
- S-Adenosylmethioninamine + Putrescine -> 5-Methylthioadenosine + H+ + Spermidine in the cytosol. Spermidine synthase (EC 2.5.1.16), no gene assigned.
- 5-Methylthioadenosine + Phosphate -> Adenine + 5-Methylthio-5-deoxy-D-ribose 1-phosphate in the cytosol. 5  methylthioadenosine phosphorylase (EC 2.4.2.28), encoded by WP_059007019.1.
- 5-Methylthio-5-deoxy-D-ribose 1-phosphate <-> 5-Methylthio-5-deoxy-D-ribulose 1-phosphate in the cytosol. 5-methylthioribose-1-phosphate isomerase (EC 5.3.1.23), encoded by WP_059007733.1.
- 5-Methylthio-5-deoxy-D-ribulose 1-phosphate -> H2O + 2,3-diketo-5-methylthio-1-phosphopentane in the cytosol. 5-Methylthio-5-deoxy-D-ribulose 1-phosphate dehydratase (EC 4.2.1.109), no gene assigned.
- 3 H2O + 2,3-diketo-5-methylthio-1-phosphopentane -> Formate + 6 H+ + Phosphate + 2-keto-4-methylthiobutyrate in the cytosol. 2 3 diketo 5 methylthio 1 phosphopentane degradation reaction, no gene assigned.
- H2O + L-Prolinylglycine -> Glycine + L-Proline in the cytosol. Aminopeptidase (pro-gly), encoded by WP_059008987.1.
- 2 ATP + L-Glutamine + H2O + Bicarbonate -> 2 ADP + Carbamoyl phosphate + L-Glutamate + 2 H+ + Phosphate in the cytosol. Carbamoyl-phosphate synthase (glutamine-hydrolysing) (EC 6.3.5.5), encoded by WP_059008422.1 or WP_059008423.1.

Genes: WP_059005644.1, WP_059011649.1, WP_059011660.1, WP_059013089.1, WP_059008494.1, WP_059008495.1, WP_079032261.1, WP_079032379.1, WP_059008561.1, WP_059008493.1, WP_059008256.1, WP_059008496.1, WP_059008987.1, WP_059007399.1, WP_059012103.1, WP_059008487.1, WP_059008488.1, WP_059008422.1, WP_059008423.1, WP_059013392.1, WP_079032549.1, WP_059007019.1, WP_059007733.1, WP_059011404.1, WP_079032193.1, WP_059010311.1, WP_059012621.1, WP_079032192.1, WP_059008605.1, WP_059011799.1, WP_059010832.1, WP_079032342.1, WP_059006501.1, WP_059010909.1, WP_059010213.1, WP_059012963.1, WP_059007373.1

Subsystem: Arginine and proline metabolism